Glycine, Serine, and Threonine Metabolism in Ensifer fredii
Subsystem of Sinorhizobium fredii CCBAU45436 (sshameer/Sorghum), a genome-scale metabolic model of Ensifer fredii. It holds 22 reactions and 37 genes.

1. aspartate kinase, irreversible, EC 2.7.2.4
   ATP + H+ + L-Aspartate => ADP + 4-Phospho-L-aspartate  (cytosol)
   Genes: COBRAProtein215

2. aspartate-semialdehyde dehydrogenase, irreversible, EC 1.2.1.11
   NADPH + 4-Phospho-L-aspartate => NADP+ + orthophosphate + L-Aspartate 4-semialdehyde  (cytosol)
   Genes: COBRAProtein101 or COBRAProtein314

3. homoserine dehydrogenase (NADPH), EC 1.1.1.3
   NADP+ + L-Homoserine <=> H+ + NADPH + L-Aspartate 4-semialdehyde  (cytosol)
   Genes: COBRAProtein60

4. homoserine kinase, EC 2.7.1.39
   ATP + L-Homoserine => ADP + O-Phospho-L-homoserine  (cytosol)
   Genes: COBRAProtein482 or COBRAProtein447 or COBRAProtein407

5. threonine synthase, EC 4.2.3.1
   H2O + O-Phospho-L-homoserine => H+ + orthophosphate + L-Threonine  (cytosol)
   Genes: COBRAProtein458

6. L-threonine deaminase, EC 4.3.1.19
   L-Threonine => H+ + Ammonia + 2-Oxobutanoate  (cytosol)
   Genes: COBRAProtein486 or COBRAProtein212 or COBRAProtein389 or COBRAProtein70 or COBRAProtein480

7. Threonine Aldolase, EC 4.1.2.5
   L-Threonine <=> Glycine + Acetaldehyde  (cytosol)
   Genes: COBRAProtein484

8. L-allo-Threonine Aldolase, EC 4.1.2.49
   L-Allo-threonine <=> Glycine + Acetaldehyde  (cytosol)
   Genes: COBRAProtein244 and COBRAProtein166

9. Glycyl-tRNA synthetase, EC 6.1.1.14
   ATP + H+ + Glycine + tRNA(Gly) => pyrophosphate + AMP + Glycyl-tRNA(Gly)  (cytosol)
   Genes: COBRAProtein411 or COBRAProtein412

10. glycine C-acetyltransferase, EC 2.3.1.29
   Acetyl-CoA + Glycine <=> CoA + L-2-Amino-3-oxobutanoate  (cytosol)
   Genes: COBRAProtein168

11. L-threonine dehydrogenase, EC 1.1.1.103
   NAD+ + L-Threonine => H+ + NADH + L-2-Amino-3-oxobutanoate  (cytosol)
   Genes: COBRAProtein167

12. Threonyl-tRNA synthetase, EC 6.1.1.3
   ATP + L-Threonine + tRNA(Thr) => pyrophosphate + AMP + L-Threonyl-tRNA(Thr)  (cytosol)
   Genes: COBRAProtein28

13. phosphoglycerate dehydrogenase reversible, EC 1.1.1.95
   NAD+ + 3-Phospho-D-glycerate <=> H+ + NADH + 3-Phosphohydroxypyruvate  (cytosol)
   Genes: COBRAProtein461 or COBRAProtein228 or COBRAProtein414

14. phosphoserine transaminase reversible, EC 2.6.1.52
   L-Glutamate + 3-Phosphohydroxypyruvate <=> 2-Oxoglutarate + O-Phospho-L-serine  (cytosol)
   Genes: COBRAProtein229

15. phosphoserine phosphatase (L-serine), EC 3.1.3.3
   H2O + O-Phospho-L-serine => H+ + orthophosphate + L-Serine  (cytosol)
   Genes: COBRAProtein136

16. cystathionine beta-synthase, EC 4.2.1.22
   L-Homocysteine + L-Serine => H2O + L-Cystathionine  (cytosol)
   Genes: COBRAProtein386

17. CDP-diacylglycerol-serine O-phosphatidyltransferase, EC 2.7.8.8
   L-Serine + CDPdiacylglycerol => H+ + Phosphatidylserine + CMP  (cytosol)
   Genes: COBRAProtein515

18. phosphatidylserine decarboxylase, EC 4.1.1.65
   H+ + Phosphatidylserine <=> CO2 + Phosphatidylethanolamine  (cytosol)
   Genes: COBRAProtein514

19. glycine hydroxymethyltransferase, EC 2.1.2.1
   L-Serine + 5,6,7,8-Tetrahydrofolate => H2O + Glycine + 5,10-Methylenetetrahydrofolate  (cytosol)
   Genes: COBRAProtein530

20. Seryl-tRNA synthetase, EC 6.1.1.11
   ATP + L-Serine + tRNA(Ser) => pyrophosphate + AMP + L-Seryl-tRNA(Ser)  (cytosol)
   Genes: COBRAProtein54

21. L-serine deaminase (rev), EC 4.2.1.13
   L-Serine <=> H+ + Ammonia + Pyruvate  (cytosol)
   Genes: COBRAProtein70 and COBRAProtein68 and COBRAProtein127 and COBRAProtein130 and COBRAProtein175 and COBRAProtein241

22. Cysteinyl-tRNA synthetase, EC 6.1.1.16
   ATP + H+ + L-Cysteine + tRNA(Cys) => pyrophosphate + AMP + L-Cysteinyl-tRNA(Cys)  (cytosol)
   Genes: COBRAProtein511